Lactobacillus amylolyticus LA664

Carbohydrate-active enzymes of this genome, by CAZy family (locus or protein name [GenBank protein]).
Taxonomy ID: 83683
Lineage: cellular organisms; Bacteria; Bacillati; Bacillota; Bacilli; Lactobacillales; Lactobacillaceae; Lactobacillus
Glycoside Hydrolases (GH) in 18 proteins; GlycosylTransferases (GT) in 17 proteins; Carbohydrate Esterases (CE) in 2 proteins; Carbohydrate-Binding Modules (CBM) in 4 proteins

GH1 (1): LA664_05165 [QFY04651.1]
GH3 (1): LA664_03500 [QFY04366.1]
GH4 (1): LA664_03980 [QFY04437.1]
GH13 (2): LA664_02660 [QFY04233.1]; LA664_00940 [QFY03960.1]
GH25 (3): LA664_04035 [QFY04445.1]; LA664_05805 [QFY05269.1]; LA664_05795 [QFY04761.1]
GH31 (3): LA664_04215 [QFY04478.1]; LA664_01280 [QFY04019.1]; LA664_08565 [QFY05230.1]
GH32 (1): LA664_07510 [QFY05038.1]
GH65 (1): LA664_02670 [QFY04235.1]
GH73 (2): LA664_03680 [QFY04395.1]; LA664_08430 [QFY05206.1]
GH170 (1): LA664_08185 [QFY05163.1]
GT2 (2): LA664_04440 [QFY04520.1]; LA664_01350 [QFY04030.1]
GT4 (6): LA664_00850 [QFY03947.1]; LA664_03635 [QFY04388.1]; LA664_06505 (fragment) [QFY04895.1]; LA664_07150 [QFY05003.1]; LA664_07145 [QFY05002.1]; LA664_06500 (fragment) [QFY04894.1]
GT8 (2): LA664_01560 [QFY04070.1]; LA664_01565 [QFY04071.1]
GT26 (1): LA664_03630 [QFY04387.1]
GT28 (1): LA664_04925 (MurG) [QFY04608.1]
GT32 (1): LA664_03665 [QFY04393.1]
GT51 (2): LA664_06975 [QFY04980.1]; LA664_05575 [QFY04719.1]
GT119 (2): LA664_05060 [QFY04632.1]; LA664_04795 [QFY04584.1]
CE9 (2): LA664_01275 (NagA) [QFY04018.1]; LA664_08560 (NagA) [QFY05229.1]
CBM34+GH13 (1): LA664_02665 [QFY04234.1]
CBM41+CBM48+GH13 (1): LA664_02800 (PulA) [QFY04259.1]
CBM50 (1): LA664_05315 [QFY04676.1]